RNA biosynthesis > RNA polymerase II-dependent transcription > transcription co-activation > MEDIATOR complex > tail module
Selaginella moellendorffii, MapMan bin assignment (PLAZA 5.0)

Identifier: 15.3.4.4.3
Parent bin: RNA biosynthesis > RNA polymerase II-dependent transcription > transcription co-activation > MEDIATOR complex
Child terms with annotated genes: RNA biosynthesis > RNA polymerase II-dependent transcription > transcription co-activation > MEDIATOR complex > tail module > component MED2/MED29/MED32 (1); RNA biosynthesis > RNA polymerase II-dependent transcription > transcription co-activation > MEDIATOR complex > tail module > component MED5/MED24/MED33 (2); RNA biosynthesis > RNA polymerase II-dependent transcription > transcription co-activation > MEDIATOR complex > tail module > component MED14 (1); RNA biosynthesis > RNA polymerase II-dependent transcription > transcription co-activation > MEDIATOR complex > tail module > component MED15 (2); RNA biosynthesis > RNA polymerase II-dependent transcription > transcription co-activation > MEDIATOR complex > tail module > component MED23 (1)

RNA biosynthesis > RNA polymerase II-dependent transcription > transcription co-activation > MEDIATOR complex > tail module > component MED2/MED29/MED32 (1):
- SMO174G0113

RNA biosynthesis > RNA polymerase II-dependent transcription > transcription co-activation > MEDIATOR complex > tail module > component MED5/MED24/MED33 (2):
- SMO367G1118
- SMO343G0151

RNA biosynthesis > RNA polymerase II-dependent transcription > transcription co-activation > MEDIATOR complex > tail module > component MED14 (1):
- SMO118G0536

RNA biosynthesis > RNA polymerase II-dependent transcription > transcription co-activation > MEDIATOR complex > tail module > component MED15 (2):
SMO196G0196 SMO358G0234

RNA biosynthesis > RNA polymerase II-dependent transcription > transcription co-activation > MEDIATOR complex > tail module > component MED23 (1):
- SMO364G0727
